Siroheme biosynthesis in Aquamicrobium defluvii

Class: Porphyrin-containing compound metabolism. Proteins placed by automatic annotation (unreviewed entries).

Sub-pathway: sirohydrochlorin from precorrin-2
Step 1 of 1: precorrin-2 dehydrogenase (EC 1.3.1.76). Genes: DES43_104168 (A0A011VMP4)
  precorrin-2 + NAD(+) = sirohydrochlorin + NADH + 2 H(+) [RHEA:15613]

Not placed at a step:
Other members. Genes: DES43_101101 (A0A011UVS6)
